Organism: Magnolia biondii
Source: MapMan bin assignment (PLAZA 5.0)

Subunit alpha (2):
MBI04_g22065_MAGBIO MBI12_g11800_MAGBIO

Subunit beta (1):
MBI18_g24472_MAGBIO

MapMan bin: Lipid metabolism > fatty acid biosynthesis > acetyl-CoA generation > plastidial pyruvate dehydrogenase complex > E1 pyruvate dehydrogenase subcomplex
Identifier: 5.1.2.2.1
Parent bin: Lipid metabolism > fatty acid biosynthesis > acetyl-CoA generation > plastidial pyruvate dehydrogenase complex
Child terms with annotated genes: Lipid metabolism > fatty acid biosynthesis > acetyl-CoA generation > plastidial pyruvate dehydrogenase complex > E1 pyruvate dehydrogenase subcomplex > subunit alpha (2); Lipid metabolism > fatty acid biosynthesis > acetyl-CoA generation > plastidial pyruvate dehydrogenase complex > E1 pyruvate dehydrogenase subcomplex > subunit beta (1)
